Galactose metabolism in Photobacterium phosphoreum
Subsystem of Photobacterium_phosphoreum_MAG_03_testmultiplegenomes (TheMEMOLab/SalmonMicrobialGenomeAtlas_SMGA), a genome-scale metabolic model of Photobacterium phosphoreum. It holds 7 reactions and 9 genes.

- H2O + Lactose => D-Galactose + D-glucose in the cytosol. b-galactosidase (EC 3.2.1.108, 3.2.1.23), encoded by Photobacterium_phosphoreum_MAG_03__testmultiplegenomes.RAST.CDS.1434.
- ATP + D-Galactose => ADP + D-galactopyranose 1-phosphate + H+ in the cytosol. Galactokinase, encoded by Photobacterium_phosphoreum_MAG_03__testmultiplegenomes.RAST.CDS.4267.
- D-galactopyranose 1-phosphate + H+ + UTP <=> Diphosphate + UDP-D-galactose(2-) in the cytosol. Galactose-1-Phosphate Uridylyltransferase (EC 2.7.7.10, 2.7.7.64), encoded by Photobacterium_phosphoreum_MAG_03__testmultiplegenomes.RAST.CDS.4266.
- UDPglucose <=> UDP-D-galactose(2-) in the cytosol. UDPglucose 4-Epimerase (EC 5.1.3.2), encoded by Photobacterium_phosphoreum_MAG_03__testmultiplegenomes.RAST.CDS.4304 or Photobacterium_phosphoreum_MAG_03__testmultiplegenomes.RAST.CDS.1478.
- D-galactopyranose 1-phosphate + UDPglucose <=> D-Glucose 1-phosphate + UDP-D-galactose(2-) in the cytosol. UDPglucose-Hexose-1-Phosphate Uridylyltransferase (EC 2.7.7.12), encoded by Photobacterium_phosphoreum_MAG_03__testmultiplegenomes.RAST.CDS.4266.
- D-Glucose 1-phosphate + H+ + UTP <=> Diphosphate + UDPglucose in the cytosol. UTP-Glucose-1-Phosphate Uridylyltransferase, encoded by Photobacterium_phosphoreum_MAG_03__testmultiplegenomes.RAST.CDS.2935 or Photobacterium_phosphoreum_MAG_03__testmultiplegenomes.RAST.CDS.2310.
- D-Tagatose 1,6-biphosphate <=> Dihydroxyacetone phosphate + Glyceraldehyde 3-phosphate in the cytosol. Tagatose-bisphosphate aldolase (EC 4.1.2.40), encoded by Photobacterium_phosphoreum_MAG_03__testmultiplegenomes.RAST.CDS.928 or Photobacterium_phosphoreum_MAG_03__testmultiplegenomes.RAST.CDS.1099.